EMBL GEMs Deinococcus soli Cha et al 2016 N5: Murein Recycling
Organism: Deinococcus soli Cha et al 2016 N5
22 reactions and 10 genes.
The model file names no subsystems; reactions are grouped by the subsystem or pathway that their identifiers have in BiGG, VMH, KEGG or MetaCyc, so a group may be only a fragment of its pathway.

reaction | equation | compartment | EC | gene rule | PMID
MDDEP3pp: Murein D,D-endopeptidase (murein5px4p) (periplasm) | H2O + Two disacharide linked murein units, pentapeptide crosslinked tetrapeptide (A2pm->D-ala) (middle of chain) => Two linked disacharide pentapeptide and tetrapeptide murein units (uncrosslinked, middle of chain) | periplasm | - | WP_046844158.1 | -
MDDEP4pp: Murein D,D-endopeptidase (murein4px4px4p) (periplasm) | H2O + Three disacharide linked murein units (tetrapeptide crosslinked tetrapeptide (A2pm->D-ala) & tetrapeptide corsslinked tetrapeptide (A2pm->D-ala)) (middle of chain) => Three disacharide linked murein units (tetrapeptide crosslinked tetrapeptide (A2pm->D-ala), one uncrosslinked tetrapaptide) (middle of chain) | periplasm | - | WP_046844158.1 | -
MLTGY4pp: Murein lytic transglycosylase (murein4px4p4p) (periplasm) | Three disacharide linked murein units (tetrapeptide crosslinked tetrapeptide (A2pm->D-ala), one uncrosslinked tetrapaptide) (middle of chain) => N-Acetyl-D-glucosamine(anhydrous)N-Acetylmuramyl-tetrapeptide + Two disacharide linked murein units, tetrapeptide corsslinked tetrapeptide (A2pm->D-ala) (middle of chain) | periplasm | - | - | -
AGM4Pt2pp: GlcNAc-anhMurNAc tetrapeptide transport in via proton symport (periplasm) | N-Acetyl-D-glucosamine(anhydrous)N-Acetylmuramyl-tetrapeptide [periplasm] + H+ [periplasm] => N-Acetyl-D-glucosamine(anhydrous)N-Acetylmuramyl-tetrapeptide [cytosol] + H+ [cytosol] | several | - | - | -
AGM4PA: N-Acetyl-D-glucosamine(anhydrous)N-Acetylmuramyl-tetrapeptide amidase | N-Acetyl-D-glucosamine(anhydrous)N-Acetylmuramyl-tetrapeptide + H2O => L-alanine-D-glutamate-meso-2,6-diaminoheptanedioate-D-alanine + N-Acetyl-D-glucosamine(anhydrous)N-Acetylmuramic acid | cytosol | - | WP_046844818.1 or WP_081424625.1 | -
4PCP: Tetrapeptide L,D-carboxypeptidase | L-alanine-D-glutamate-meso-2,6-diaminoheptanedioate-D-alanine + H2O => L-alanine-D-glutamate-meso-2,6-diaminoheptanedioate + D-Alanine | cytosol | - | WP_046843520.1 | -
UM3PL: UDP-N-acetylmuramate:L-alanyl-gamma-D-glutamyl-meso-diaminopimelate ligase | L-alanine-D-glutamate-meso-2,6-diaminoheptanedioate + ATP + UDP-N-acetylmuramate => ADP + H+ + Phosphate + UDP-N-acetylmuramoyl-L-alanyl-D-gamma-glutamyl-meso-2,6-diaminopimelate | cytosol | - | - | -
AGMH: N-Acetyl-D-glucosamine(anhydrous)N-Acetylmuramyl beta -1,4-N-acetylglucosaminidase | N-Acetyl-D-glucosamine(anhydrous)N-Acetylmuramic acid + H2O => N-Acetyl-D-glucosamine + 1,6-anhydrous-N-Acetylmuramate | cytosol | - | WP_046844809.1 | -
ACGAMK: N-acetylglucosamine kinase | N-Acetyl-D-glucosamine + ATP => N-Acetyl-D-glucosamine 6-phosphate + ADP + H+ | cytosol | 2.7.1.59 | - | -
ANHMK: 1,6-anhydrous-N-Acetylmuramate kinase | 1,6-anhydrous-N-Acetylmuramate + ATP + H2O => N-acetylmuramate 6-phosphate + ADP + H+ | cytosol | - | - | -
AGM4PCP: N-Acetyl-D-glucosamine(anhydrous)N-Acetylmuramyl-tetrapeptide L,D-carboxypeptidase | N-Acetyl-D-glucosamine(anhydrous)N-Acetylmuramyl-tetrapeptide + H2O => D-Alanine + N-Acetyl-D-glucosamine(anhydrous)N-Acetylmuramyl-tripeptide | cytosol | - | WP_046843520.1 | -
AGM3PA: N-Acetyl-D-glucosamine(anhydrous)N-Acetylmuramyl-tripeptide amidase | N-Acetyl-D-glucosamine(anhydrous)N-Acetylmuramyl-tripeptide + H2O => L-alanine-D-glutamate-meso-2,6-diaminoheptanedioate + N-Acetyl-D-glucosamine(anhydrous)N-Acetylmuramic acid | cytosol | - | WP_046844818.1 or WP_081424625.1 | -
AGM3PH: N-Acetyl-D-glucosamine(anhydrous)N-Acetylmuramyl-tripeptide beta -1,4-N-acetylglucosaminidase | N-Acetyl-D-glucosamine(anhydrous)N-Acetylmuramyl-tripeptide + H2O => N-Acetyl-D-glucosamine + 1,6-anhydrous-N-Acetylmuramyl-tripeptide | cytosol | - | WP_046844809.1 | -
AM3PA: Anhydrous-N-Acetylmuramyl-tripeptide amidase | 1,6-anhydrous-N-Acetylmuramyl-tripeptide + H2O => L-alanine-D-glutamate-meso-2,6-diaminoheptanedioate + 1,6-anhydrous-N-Acetylmuramate | cytosol | - | WP_046844818.1 or WP_081424625.1 | -
AGM4PH: N-Acetyl-D-glucosamine(anhydrous)N-Acetylmuramyl-tetrapeptide beta -1,4-N-acetylglucosaminidase | N-Acetyl-D-glucosamine(anhydrous)N-Acetylmuramyl-tetrapeptide + H2O => N-Acetyl-D-glucosamine + 1,6-anhydrous-N-Acetylmuramyl-tetrapeptide | cytosol | - | WP_046844809.1 | -
AM4PA: Anhydrous-N-Acetylmuramyl-tetrapeptide amidase | 1,6-anhydrous-N-Acetylmuramyl-tetrapeptide + H2O => L-alanine-D-glutamate-meso-2,6-diaminoheptanedioate-D-alanine + 1,6-anhydrous-N-Acetylmuramate | cytosol | - | WP_046844818.1 or WP_081424625.1 | -
AM4PCP: Anhydrous-N-Acetylmuramyl-tetrapeptide L,D-carboxypeptidase | 1,6-anhydrous-N-Acetylmuramyl-tetrapeptide + H2O => D-Alanine + 1,6-anhydrous-N-Acetylmuramyl-tripeptide | cytosol | - | WP_046843520.1 | -
MDDEP1pp: Murein D,D-endopeptidase (murein4px4p) (periplasm) | H2O + Two disacharide linked murein units, tetrapeptide corsslinked tetrapeptide (A2pm->D-ala) (middle of chain) => Two linked disacharide tetrapeptide murein units (uncrosslinked, middle of chain) | periplasm | - | WP_046844158.1 | -
MLTGY1pp: Murein lytic transglycosylase (murein4p4p) (periplasm) | Two linked disacharide tetrapeptide murein units (uncrosslinked, middle of chain) => 2 N-Acetyl-D-glucosamine(anhydrous)N-Acetylmuramyl-tetrapeptide | periplasm | - | - | -
MLDEP2pp: Murein L,D-endopeptidase (murein5px3p) (periplasm) | H2O + Two disacharide linked murein units, pentapeptide corsslinked tripeptide (A2pm->A2pm) (middle of chain) => Two linked disacharide pentapeptide and tripeptide murein units (uncrosslinked, middle of chain) | periplasm | - | WP_046842751.1 or WP_046843939.1 or WP_046844590.1 or WP_046844660.1 or WP_046844767.1 | -
MLTGY2pp: Murein lytic transglycosylase (murein4p3p) (periplasm) | Two linked disacharide tetrapeptide and tripeptide murein units (uncrosslinked, middle of chain) => N-Acetyl-D-glucosamine(anhydrous)N-Acetylmuramyl-tripeptide + N-Acetyl-D-glucosamine(anhydrous)N-Acetylmuramyl-tetrapeptide | periplasm | - | - | -
AGM3PApp: N-Acetyl-D-glucosamine(anhydrous)N-Acetylmuramyl-tripeptide amidase (periplasm) | N-Acetyl-D-glucosamine(anhydrous)N-Acetylmuramyl-tripeptide + H2O => L-alanine-D-glutamate-meso-2,6-diaminoheptanedioate + N-Acetyl-D-glucosamine(anhydrous)N-Acetylmuramic acid | periplasm | - | WP_046844818.1 or WP_081424625.1 | -